# Mannose type O-glycan biosynthesis - Mycolicibacterium madagascariense
KEGG pathway mmag00515
Organism: Mycolicibacterium madagascariense (Prokaryotes > Bacteria > Actinomycetota > Mycolicibacterium)
Genes are placed on KEGG's reference pathway by orthology. The organism may not use every step.
Class: Metabolism > Glycan biosynthesis and metabolism

Reactions:
- Dolichyl phosphate D-mannose + [Protein]-L-serine => (Man)1 (Ser/Thr)1. Dolichyl phosphate D-mannose + [Protein]-L-serine <=> Dolichyl phosphate + G13027 (R07620, EC 2.4.1.109). Catalysed by dolichyl-phosphate-mannose-protein mannosyltransferase: MMAD_43880.
